A KEGG organism pathway
Organism: Marinomonas pontica (Prokaryotes > Bacteria > other Gammaproteobacteria > Marinomonas)
Genes are placed on KEGG's reference pathway by orthology. The organism may not use every step.
Only part of this genome's gene assignments is listed here.

Genes
pnp (MACH16_25320): polyribonucleotide nucleotidyltransferase [K00962; EC 2.7.7.8]
ruvC (MACH16_15480): crossover junction endodeoxyribonuclease RuvC [K01159; EC 3.1.21.10]
MACH16_24170: replicative DNA helicase [K02314; EC 5.6.2.3]
dnaG (MACH16_25210): DNA primase [K02316; EC 2.7.7.101]
MACH16_02010: DNA polymerase I [K02335; EC 2.7.7.7]
MACH16_08820: DNA-directed DNA polymerase [K02337; EC 2.7.7.7]
dnaN (MACH16_00020): DNA polymerase III subunit beta [K02338; EC 2.7.7.7]
holA (MACH16_20860): DNA polymerase III subunit delta [K02340; EC 2.7.7.7]
holB (MACH16_16520): DNA polymerase III subunit delta' [K02341; EC 2.7.7.7]
dnaQ (MACH16_11920): DNA polymerase III subunit epsilon [K02342; EC 2.7.7.7]
MACH16_28220: DNA polymerase III subunit epsilon [K02342; EC 2.7.7.7]
MACH16_30910: 3'-5' exonuclease [K02342; EC 2.7.7.7]
MACH16_17750: hypothetical protein [K02343; EC 2.7.7.7]
topB (MACH16_23080): DNA topoisomerase 3 [K03169; EC 5.6.2.1]
MACH16_17230: hypothetical protein [K03546]
sbcD (MACH16_17240): DNA repair protein SbcD/Mre11 [K03547]
ruvB (MACH16_15500): Holliday junction ATP-dependent DNA helicase RuvB [K03551; EC 5.6.2.4]
recA (MACH16_26050): recombination protein RecA [K03553]
recX (MACH16_26030): regulatory protein [K03565]
recD (MACH16_22660): RecBCD enzyme subunit RecD [K03581; EC 3.1.11.5]
recB (MACH16_22670): RecBCD enzyme subunit RecB [K03582; EC 3.1.11.5]
recC (MACH16_22680): RecBCD enzyme subunit RecC [K03583; EC 3.1.11.5]
recO (MACH16_08420): DNA repair protein RecO (recombination protein O) [K03584]
recF (MACH16_00030): DNA replication and repair protein RecF [K03629]
recN (MACH16_05060): DNA repair protein RecN (Recombination protein N) [K03631]
MACH16_10260: ATP-dependent DNA helicase RecQ [K03654; EC 5.6.2.4]
recQ (MACH16_16180): ATP-dependent DNA helicase RecQ [K03654; EC 5.6.2.4]
recG (MACH16_31540): ATP-dependent DNA helicase RecG [K03655; EC 5.6.2.4]
MACH16_17330: DNA helicase [K03657; EC 5.6.2.4]
uvrD (MACH16_31900): DNA helicase [K03657; EC 5.6.2.4]
priA (MACH16_29650): primosomal protein N' [K04066; EC 5.6.2.4]
recR (MACH16_17730): recombination protein RecR [K06187]
recJ (MACH16_26300): single-stranded-DNA-specific exonuclease [K07462; EC 3.1.-.-]

The pathway described above: Homologous recombination - Marinomonas pontica
KEGG pathway mpon03440
Class: Genetic Information Processing > Replication and repair
